EMBL GEMs Balneatrix alpica DSM 16621: Butanoate metabolism
Organism: Balneatrix alpica DSM 16621
3 reactions and 3 genes.
The model file names no subsystems; reactions are grouped by the subsystem or pathway that their identifiers have in BiGG, VMH, KEGG or MetaCyc, so a group may be only a fragment of its pathway.

- NAD+ + R Acetoin -> H+ + NADH + Diacetyl in the cytosol. Acetoin dehydrogenase (EC 1.1.1.303), encoded by WP_027313245.1.
- NADP+ + R Acetoin -> H+ + NADPH + Diacetyl in the cytosol. Acetoin dehydrogenase, encoded by WP_027313245.1.
- CO2 + H2O <-> H+ + Bicarbonate in the cytosol. HCO3 equilibration reaction (EC 4.2.1.1), encoded by WP_027313907.1 or WP_035461405.1 (can also be spontaneous).